LPS lipid A biosynthesis in Metapseudomonas lalkuanensis

Class: Bacterial outer membrane biogenesis. Proteins placed by automatic annotation (unreviewed entries).

Member: UDP-N-acetylglucosamine diphosphorylase (EC 2.7.7.23); glucosamine-1-phosphate N-acetyltransferase (EC 2.3.1.157). Genes: glmU (FXN65_27720, A0A5J6QT89)
  N-acetyl-alpha-D-glucosamine 1-phosphate + UTP + H(+) = UDP-N-acetyl-alpha-D-glucosamine + diphosphate [RHEA:13509]
  alpha-D-glucosamine 1-phosphate + acetyl-CoA = N-acetyl-alpha-D-glucosamine 1-phosphate + CoA + H(+) [RHEA:13725]
Member: UDP-3-O-(3-hydroxymyristoyl)glucosamine N-acyltransferase (EC 2.3.1.191). Genes: lpxD (FXN65_21895, A0A5J6QSL3)
  a UDP-3-O-[(3R)-3-hydroxyacyl]-alpha-D-glucosamine + a (3R)-hydroxyacyl-[ACP] = a UDP-2-N,3-O-bis[(3R)-3-hydroxyacyl]-alpha-D-glucosamine + holo-[ACP] + H(+) [RHEA:53836]
Member: lipid-A-disaccharide synthase (EC 2.4.1.182). Genes: lpxB (FXN65_21880, A0A5J6QS68)
  a lipid X + a UDP-2-N,3-O-bis[(3R)-3-hydroxyacyl]-alpha-D-glucosamine = a lipid A disaccharide + UDP + H(+) [RHEA:67828]
